A6KKA0
Organism: Rattus norvegicus (translated from human by orthology)
Identifier: A6KKA0

Regulation collected from pathway and interaction resources:
1. Binding partners, no direction known: A0A8I6B409 [HINT, HPRD, Lit-BM-17, SPIKE; PMID 12051765, 27880917]; Calm1 [HINT, HPRD, Lit-BM-17, SPIKE; PMID 12051765, 27880917]; Calm2 [HINT, HPRD, Lit-BM-17, SPIKE; PMID 12051765, 27880917]; Calm2-ps2 [HINT, HPRD, Lit-BM-17, SPIKE; PMID 12051765, 27880917]